PpGpp biosynthesis in Microbacterium laevaniformans

Class: Purine metabolism. Proteins placed by automatic annotation (unreviewed entries).

Sub-pathway: ppGpp from GTP
Step 1 of 2: GTP diphosphokinase (EC 2.7.6.5). Genes: relA (Mlaev_01785, A0A150HD76)
  GTP + ATP = guanosine 3'-diphosphate 5'-triphosphate + AMP [RHEA:22088]
